Organism: Citrus sinensis

Inferred computationally, by protein orthology, from the curated rice pathway; names of forms and residue numbers follow that pathway's proteins.

Steps (the source gives no order; links and order are inferred where one step's product is used by another):

Reaction 1: IAA efflux into nucleus
Inputs: PIN/IAA [cytosol]
Outputs: IAA [nucleoplasm]
Where:
  PIN/IAA = complex of Homologues of PIN 1 (LOC_OS02G50960), IAA
  Homologues of PIN 1 (LOC_OS02G50960) = any of orange1.1g007022m, orange1.1g007826m, orange1.1g009681m, orange1.1g007418m, orange1.1g010956m, orange1.1g041301m, orange1.1g006674m, orange1.1g006199m, orange1.1g007420m, orange1.1g036474m, orange1.1g007019m
  IAA = indole-3-acetic acid
Leads to: step 2

Reaction 2: TIRI-IAA-AUX/IAA interaction (Auxin binds TIR1 and Aux/IAA)
Inputs: IAA + AUX/IAA protein + TIR1/AFB like
Outputs: TIR1-IAA-AUX/IAA complex
Takes place in: nucleoplasm
Where:
  AUX/IAA protein = any of Homologues of IAA/AUX (LOC_Os06g22870), Homologues of IAA/AUX (LOC_Os06g07040), Homologues of OsIAA10 - Auxin-responsive Aux/IAA gene family member (LOC_OS02G57250), Homologues of OsIAA11, orange1.1g017170m, Homologues of OsIAA18 - Auxin-responsive Aux/IAA gene family member (LOC_OS05G44810), Homologues of OsIAA19 - Auxin-responsive Aux/IAA gene family member (LOC_OS05G48590), Homologues of OsIAA4 - Auxin-responsive Aux/IAA gene family member (LOC_OS01G18360), Homologues of OsIAA9 - Auxin-responsive Aux/IAA gene family member (LOC_OS02G56120)
  Homologues of IAA/AUX (LOC_Os06g22870) = any of orange1.1g019236m, orange1.1g022618m, orange1.1g022747m
  Homologues of IAA/AUX (LOC_Os06g07040) = any of orange1.1g025967m, orange1.1g024991m, orange1.1g042047m, orange1.1g023769m
  Homologues of OsIAA10 - Auxin-responsive Aux/IAA gene family member (LOC_OS02G57250) = any of orange1.1g023104m, orange1.1g022632m, orange1.1g023395m
  Homologues of OsIAA11 = any of orange1.1g028141m, orange1.1g029018m, orange1.1g027865m, orange1.1g026811m, orange1.1g030803m, orange1.1g026005m, orange1.1g027578m, orange1.1g026823m
  Homologues of OsIAA18 - Auxin-responsive Aux/IAA gene family member (LOC_OS05G44810) = any of orange1.1g020479m, orange1.1g025433m, orange1.1g025406m, orange1.1g023966m, orange1.1g022921m, orange1.1g020493m
  Homologues of OsIAA19 - Auxin-responsive Aux/IAA gene family member (LOC_OS05G48590) = any of orange1.1g019236m, orange1.1g022618m, orange1.1g022747m
  Homologues of OsIAA4 - Auxin-responsive Aux/IAA gene family member (LOC_OS01G18360) = any of orange1.1g035700m, orange1.1g035327m
  Homologues of OsIAA9 - Auxin-responsive Aux/IAA gene family member (LOC_OS02G56120) = any of orange1.1g025967m, orange1.1g024991m, orange1.1g042047m, orange1.1g023769m
  TIR1/AFB like = any of orange1.1g035790m, Homologues of TIR1
  Homologues of TIR1 = any of orange1.1g008325m, orange1.1g007905m, orange1.1g007914m, orange1.1g007916m, orange1.1g008051m, orange1.1g007912m
  TIR1-IAA-AUX/IAA complex = complex of AUX/IAA protein, TIR1/AFB like, IAA
Leads to: step 3

Reaction 3: Ubiquitination and degradation of AUX/IAA
Inputs: TIR1-IAA-AUX/IAA complex
Takes place in: nucleoplasm

Reaction 4: ARF inactivation by AUX/IAA
Inputs: ARF + AUX/IAA protein
Outputs: AUX/IAA-ARF complex
Takes place in: nucleoplasm
Where:
  ARF = any of Homologues of ARF (LOC_Os11g32110), Homologues of ARF (LOC_Os06g47150), Homologues of ARF (LOC_Os06g46410), Homologues of ARF (LOC_Os06g09660), Homologues of ARF15, orange1.1g002516m, Homologues of auxin response factor (LOC_OS01G70270)
  Homologues of ARF (LOC_Os11g32110) = any of orange1.1g005618m, orange1.1g008608m, orange1.1g004792m, orange1.1g006544m
  Homologues of ARF (LOC_Os06g47150) = any of orange1.1g005296m, orange1.1g005075m, orange1.1g004896m, orange1.1g005482m, orange1.1g005799m, orange1.1g004898m
  Homologues of ARF (LOC_Os06g46410) = any of orange1.1g002650m, orange1.1g002390m, orange1.1g002737m, orange1.1g002629m, orange1.1g003286m, orange1.1g002624m, orange1.1g003506m, orange1.1g003298m, orange1.1g003505m
  Homologues of ARF (LOC_Os06g09660) = any of orange1.1g001969m, orange1.1g001821m, orange1.1g002396m, orange1.1g002119m, orange1.1g002116m, orange1.1g004300m, orange1.1g001728m, orange1.1g003369m, orange1.1g001787m, orange1.1g001931m, orange1.1g002397m, orange1.1g003107m
  Homologues of ARF15 = any of orange1.1g004532m, orange1.1g004436m, orange1.1g004106m, orange1.1g004489m, orange1.1g012439m
  Homologues of auxin response factor (LOC_OS01G70270) = any of orange1.1g005618m, orange1.1g008608m, orange1.1g004792m, orange1.1g006544m
  AUX/IAA-ARF complex = complex of ARF, AUX/IAA protein

Reaction 5: ROP activation
Inputs: ROP-GDP (LOC_Os02g02840-GDP)
Outputs: ROP-GTP (LOC_Os02g02840-GTP)
Takes place in: cytosol
Activators (+): Homologues of SPK1 like (LOC_Os03g21080)
Where:
  ROP-GDP (LOC_Os02g02840-GDP) = complex of Homologues of ROP 6 like (LOC_Os02g02840), GDP
  Homologues of ROP 6 like (LOC_Os02g02840) = any of orange1.1g029215m, orange1.1g029177m, orange1.1g036449m, orange1.1g029144m
  ROP-GTP (LOC_Os02g02840-GTP) = complex of Homologues of ROP 6 like (LOC_Os02g02840), GTP
  Homologues of SPK1 like (LOC_Os03g21080) = any of orange1.1g001401m, orange1.1g000652m, orange1.1g000651m

Reaction 6: Clathrin-mediated endocytosis of PIN protein
Inputs: Homologues of PIN 1 (LOC_OS02G50960) [plasma membrane]
Outputs: Homologues of PIN 1 (LOC_OS02G50960) [endosome]

Participating genes (89): orange1.1g000651m, orange1.1g000652m, orange1.1g001401m, orange1.1g001728m, orange1.1g001787m, orange1.1g001821m, orange1.1g001931m, orange1.1g001969m, orange1.1g002116m, orange1.1g002119m, orange1.1g002390m, orange1.1g002396m, orange1.1g002397m, orange1.1g002516m, orange1.1g002624m, orange1.1g002629m, orange1.1g002650m, orange1.1g002737m, orange1.1g003107m, orange1.1g003286m, orange1.1g003298m, orange1.1g003369m, orange1.1g003505m, orange1.1g003506m, orange1.1g004106m, orange1.1g004300m, orange1.1g004436m, orange1.1g004489m, orange1.1g004532m, orange1.1g004792m, orange1.1g004896m, orange1.1g004898m, orange1.1g005075m, orange1.1g005296m, orange1.1g005482m, orange1.1g005618m, orange1.1g005799m, orange1.1g006199m, orange1.1g006544m, orange1.1g006674m, orange1.1g007019m, orange1.1g007022m, orange1.1g007418m, orange1.1g007420m, orange1.1g007826m, orange1.1g007905m, orange1.1g007912m, orange1.1g007914m, orange1.1g007916m, orange1.1g008051m, orange1.1g008325m, orange1.1g008608m, orange1.1g009681m, orange1.1g010956m, orange1.1g012439m, orange1.1g017170m, orange1.1g019236m, orange1.1g020479m, orange1.1g020493m, orange1.1g022618m, orange1.1g022632m, orange1.1g022747m, orange1.1g022921m, orange1.1g023104m, orange1.1g023395m, orange1.1g023769m, orange1.1g023966m, orange1.1g024991m, orange1.1g025406m, orange1.1g025433m, orange1.1g025967m, orange1.1g026005m, orange1.1g026811m, orange1.1g026823m, orange1.1g027578m, orange1.1g027865m, orange1.1g028141m, orange1.1g029018m, orange1.1g029144m, orange1.1g029177m, orange1.1g029215m, orange1.1g030803m, orange1.1g035327m, orange1.1g035700m, orange1.1g035790m, orange1.1g036449m, orange1.1g036474m, orange1.1g041301m, orange1.1g042047m

These steps make up the pathway: Auxin signalling
Plant Reactome R-CSI-5608118; GO: auxin-activated signaling pathway (GO:0009734)

Parent pathway: Hormone signaling, transport, and metabolism; Regulation of seed size